Organism: Gallus gallus

Receptors in cell-cell communication lists:
1. BLEC1: listed by ConnectomeDB2025; inferred from the human pair; PMID 24752896
2. CD7: listed by ConnectomeDB2025; inferred from the human pair; PMID 10946254
3. ITGB1 (Integrin beta-1): listed by ConnectomeDB2025; inferred from the human pair; PMID 14550305
4. PTPRC: listed by ConnectomeDB2025; inferred from the human pair; PMID 10369126

Ligand: LGALS1A